Pathway: Histidine metabolism - Microbacterium foliorum
KEGG pathway mfol00340
Organism: Microbacterium foliorum (Prokaryotes > Bacteria > Actinomycetota > Microbacterium)
Genes are placed on KEGG's reference pathway by orthology. The organism may not use every step.
Class: Metabolism > Amino acid metabolism

Histidine biosynthesis, PRPP => histidine (module M00026, complete in this genome)
Step 1: 5-Phospho-alpha-D-ribose 1-diphosphate <=> 1-(5-Phospho-D-ribosyl)-ATP. 1-(5-Phospho-D-ribosyl)-ATP + Diphosphate <=> ATP + 5-Phospho-alpha-D-ribose 1-diphosphate (R01071, EC 2.4.2.17). Catalysed by ATP phosphoribosyltransferase: DXT68_08365.
Step 2: 1-(5-Phospho-D-ribosyl)-ATP => Phosphoribosyl-AMP. 1-(5-Phospho-D-ribosyl)-ATP + H2O <=> Phosphoribosyl-AMP + Diphosphate (R04035, EC 3.6.1.31). Catalysed by phosphoribosyl-ATP pyrophosphohydrolase: DXT68_08370.
Step 3: Phosphoribosyl-AMP => 5-(5-Phospho-D-ribosylaminoformimino)-1-(5-phosphoribosyl)-imidazole-4-carboxamide. Phosphoribosyl-AMP + H2O <=> 5-(5-Phospho-D-ribosylaminoformimino)-1-(5-phosphoribosyl)-imidazole-4-carboxamide (R04037, EC 3.5.4.19). Catalysed by phosphoribosyl-AMP cyclohydrolase: DXT68_08355.
Step 4: 5-(5-Phospho-D-ribosylaminoformimino)-1-(5-phosphoribosyl)-imidazole-4-carboxamide <=> N-(5'-Phospho-D-1'-ribulosylformimino)-5-amino-1-(5''-phospho-D-ribosyl)-4-imidazolecarboxamide (R04640, EC 5.3.1.16). Catalysed by phosphoribosyl isomerase A: DXT68_11095.
Step 5: N-(5'-Phospho-D-1'-ribulosylformimino)-5-amino-1-(5''-phospho-D-ribosyl)-4-imidazolecarboxamide => D-erythro-1-(Imidazol-4-yl)glycerol 3-phosphate. N-(5'-Phospho-D-1'-ribulosylformimino)-5-amino-1-(5''-phospho-D-ribosyl)-4-imidazolecarboxamide + L-Glutamine <=> D-erythro-1-(Imidazol-4-yl)glycerol 3-phosphate + 1-(5'-Phosphoribosyl)-5-amino-4-imidazolecarboxamide + L-Glutamate (R04558, EC 4.3.2.10). Catalysed by imidazole glycerol-phosphate synthase subunit HisF: DXT68_08360; imidazole glycerol-phosphate synthase subunit HisH: DXT68_11105.
Step 6: D-erythro-1-(Imidazol-4-yl)glycerol 3-phosphate => 3-(Imidazol-4-yl)-2-oxopropyl phosphate. D-erythro-1-(Imidazol-4-yl)glycerol 3-phosphate <=> 3-(Imidazol-4-yl)-2-oxopropyl phosphate + H2O (R03457, EC 4.2.1.19). Catalysed by imidazoleglycerol-phosphate dehydratase: DXT68_11110.
Step 7: 3-(Imidazol-4-yl)-2-oxopropyl phosphate <=> L-Histidinol phosphate. L-Histidinol phosphate + 2-Oxoglutarate <=> 3-(Imidazol-4-yl)-2-oxopropyl phosphate + L-Glutamate (R03243, EC 2.6.1.9). Catalysed by histidinol-phosphate aminotransferase: DXT68_16175, DXT68_11115.
Step 8: L-Histidinol phosphate => L-Histidinol. L-Histidinol phosphate + H2O <=> L-Histidinol + Orthophosphate (R03013, EC 3.1.3.15). Catalysed by histidinol-phosphatase: hisN (DXT68_07175).
Step 9: L-Histidinol => L-Histidinal. L-Histidinol + NAD+ <=> L-Histidinal + NADH + H+ (R03012, EC 1.1.1.23). Catalysed by histidinol dehydrogenase: hisD (DXT68_10450).
Step 10: L-Histidinal => L-Histidine. L-Histidinal + H2O + NAD+ <=> L-Histidine + NADH + H+ (R01163, EC 1.1.1.23). Catalysed by histidinol dehydrogenase: hisD.

Histidine degradation, histidine => N-formiminoglutamate => glutamate (module M00045, complete in this genome)
Step 1: L-Histidine => Urocanate. L-Histidine <=> Urocanate + Ammonia (R01168, EC 4.3.1.3). Catalysed by histidine ammonia-lyase: hutH (DXT68_12085).
Step 2: Urocanate => 4-Imidazolone-5-propanoate. 4-Imidazolone-5-propanoate <=> Urocanate + H2O (R02914, EC 4.2.1.49). Catalysed by urocanate hydratase: DXT68_12080.
Step 3: 4-Imidazolone-5-propanoate => N-Formimino-L-glutamate. 4-Imidazolone-5-propanoate + H2O <=> N-Formimino-L-glutamate (R02288, EC 3.5.2.7). Catalysed by imidazolonepropionase: DXT68_12075.
Step 4: N-Formimino-L-glutamate => N-Formyl-L-glutamate. Reaction R02286. No gene is listed for this step.
Step 5: N-Formyl-L-glutamate => L-Glutamate. Reaction R00525. No gene is listed for this step.
  Alternative to steps 4-5: N-Formimino-L-glutamate => L-Glutamate. N-Formimino-L-glutamate + H2O <=> L-Glutamate + Formamide (R02285, EC 3.5.3.8). Catalysed by formiminoglutamase: DXT68_12070.

Further reactions
  Imidazole-4-acetaldehyde => Imidazole-4-acetate. Imidazole-4-acetaldehyde + NAD+ + H2O <=> Imidazole-4-acetate + NADH + H+ (R04065, EC 1.2.1.3). Catalysed by aldehyde dehydrogenase (NAD+): DXT68_10170.

Modules complete in this genome
  Histidine biosynthesis, PRPP => histidine (M00026)
  Histidine degradation, histidine => N-formiminoglutamate => glutamate (M00045)
